1D-myo-inositol hexakisphosphate biosynthesis V (from Ins(1,3,4)P3)

Organism: Solanum melongena
Source: EggplantCyc enzyme list, placed on PMN pathways by enzyme name (computationally predicted pathway/genome database)

Reactions in order:
1. D-myo-inositol (1,3,4)-trisphosphate + ATP => H+ + D-myo-inositol (1,3,4,6)-tetrakisphosphate + ADP (EC 2.7.1.159; 2.7.1.133-RXN)
   enzyme: inositol 1,3,4-triphosphate 6 kinase, encoded by SME2.5_00039.1_G00014.1, SME2.5_02334.1_G00006.1, SME2.5_02337.1_G00003.1, SME2.5_00750.1_G00008.1, SME2.5_10278.1_G00001.1
2. D-myo-inositol (1,3,4,6)-tetrakisphosphate + ATP => H+ + D-myo-inositol 1,3,4,5,6-pentakisphosphate + ADP (EC 2.7.1.140; 2.7.1.140-RXN)
   no enzyme is linked to this step in the database
3. D-myo-inositol (1,3,4)-trisphosphate + ATP => H+ + D-myo-inositol (1,3,4,5)-tetrakisphosphate + ADP (EC 2.7.1.159; 2.7.1.139-RXN)
   enzyme: myo-inositol polyphosphate kinase, encoded by SME2.5_00039.1_G00014.1, SME2.5_02334.1_G00006.1, SME2.5_02337.1_G00003.1, SME2.5_00750.1_G00008.1, SME2.5_10278.1_G00001.1
4. D-myo-inositol (1,3,4,5)-tetrakisphosphate + ATP => H+ + D-myo-inositol 1,3,4,5,6-pentakisphosphate + ADP (EC 2.7.1.151; RXN-7184)
   no enzyme is linked to this step in the database
5. ATP + D-myo-inositol 1,3,4,5,6-pentakisphosphate => ADP + phytate + H+ (EC 2.7.1.158; RXN-7163)
   enzyme: inositol-1,3,4,5,6-pentakisphosphate 2-kinase, encoded by SME2.5_00061.1_G00016.1, SME2.5_03177.1_G00003.1, SME2.5_00204.1_G00008.1, SME2.5_00280.1_G00016.1, SME2.5_07764.1_G00001.1
   follows step 2

Genes (10): SME2.5_00039.1_G00014.1, SME2.5_02334.1_G00006.1, SME2.5_02337.1_G00003.1, SME2.5_00750.1_G00008.1, SME2.5_10278.1_G00001.1, SME2.5_00061.1_G00016.1, SME2.5_03177.1_G00003.1, SME2.5_00204.1_G00008.1, SME2.5_00280.1_G00016.1, SME2.5_07764.1_G00001.1

Identifier: PWY-6554
Synonyms: phytate biosynthesis
Pathway class: Phytate Biosynthesis
Linked pathways: phytate -> inositol diphosphates biosynthesis
Evidence in the reference record: computational

Summary (from the reference record of this pathway):
Summary from MetaCyc: General Background 1D-myo-inositol 1,2,3,4,5,6-hexakisphosphate (phytate, phytic acid) is one of the most prevalent forms of phosphorylated inositols in the eukaryotic cell, with a total concentration of 15-100 μM [PMID 3426614, 1684044, 8435066]. It's cellular distribution is not completely known - some of it is soluble, some is "wall-papered" around membranes, while some is bound to proteins [PMID 9838040]. In plant seeds, large amount of phytate are complexed with cations and deposited as globular inclusions in membrane-bound storage bodies [PMID 15700415]. The compound has been proposed to have a number of signaling roles, including regulation of insulin exocytosis [PMID 9114007], regulation of nuclear mRNA export [PMID 10390371, 10683435], binding of the clathrin assembly proteins AP2 and AP3 [PMID 1849645, 1371119], inhibition of clathrin cage assembly [PMID 7814377, 7829485], and inhibition of serine and threonine protein phosphatases that are thought to regulate L-type Ca2+ channels [PMID 9334307]. About This Pathway In plant cells phytate serves as a storage form of myo-inositol, phosphate and mineral nutrients for utilization during seed germination and seedling growth. It is deposited within single-membrane storage organelles referred to as protein bodies and is usually present as mixed complexes with different cations, including K+, Mg2+, Ca2+, Fe2+, and Zn2+, known as phytin [PMID 11590064, 8744268]. Although phytin only makes up about 1% of the seed weight, it may contain up to 80% of the total seed phosphorus [PMID 15700415]. Phytate is also present in other plant tissues and organs such as pollen, roots, tuber and turions in smaller quantities [PMID 14568069]. One phytate biosynthetic pathway found in plants proceeds from D-myo-inositol (1,4,5)-trisphosphate (produced by phospholipase C) as described in 1D-myo-inositol hexakisphosphate biosynthesis I (from Ins(1,4,5)P3) by a series of successive phosphorylations carried out by only two enzymes. A second, indirect pathway, has been suggested to occur via D-myo-inositol (1,3,4)-trisphosphate. The pathway is indirect because D-myo-inositol (1,3,4)-trisphosphate itself is produced from D-myo-inositol (1,4,5)-trisphosphate (see D-myo-inositol (1,3,4)-trisphosphate biosynthesis). However, once formed, D-myo-inositol (1,3,4)-trisphosphate can be phosphorylated by inositol-tetrakisphosphate 1-kinase [multifunctional] (AT5G16760.1), an enzyme that does not recognize D-myo-inositol (1,4,5)-trisphosphate as substrate [PMID 14568069]. The products of AT5G16760.1 are then phosphorylated further by the same enzymes used in 1D-myo-inositol hexakisphosphate biosynthesis I (from Ins(1,4,5)P3).
